Organism: Arabis alpina
Source: PlantRegMap
Method: promoter scan with the factor's binding motif, no further support

Genes with the motif in their promoter (608):
AALP_AA6G105100, AALP_AA1G219400, AALP_AA6G315800, AALP_AA8G168900, AALP_AAs72355U000300, AALP_AA8G475600, AALP_AA8G060300, AALP_AA3G302400, AALP_AAs46094U000100, AALP_AAs57819U000200, AALP_AAs52433U000100, AALP_AAs66747U001800, AALP_AA3G103700, AALP_AA3G103600, AALP_AA4G113600, AALP_AA5G050400, AALP_AA3G038200, AALP_AA8G314300, AALP_AA7G012600, AALP_AA4G101800, AALP_AA5G170900, AALP_AA1G064300, AALP_AA5G024200, AALP_AA8G469400, AALP_AA3G336700,
AALP_AA8G365300, AALP_AA7G185400, AALP_AA2G088000, AALP_AA4G190000, AALP_AA5G040000, AALP_AA2G157400, AALP_AA4G076200, AALP_AA2G155500, AALP_AA4G237000, AALP_AA8G144900, AALP_AA5G211500, AALP_AA1G288100, AALP_AA5G158200, AALP_AA4G060200, AALP_AA4G020100, AALP_AAs72355U000200, AALP_AAs55697U000500, AALP_AA3G277300, AALP_AA1G340100, AALP_AA4G040000, AALP_AA7G223000, AALP_AA7G066400, AALP_AA3G126900, AALP_AA8G304900, AALP_AA2G207500,
AALP_AA2G258300, AALP_AAs59873U000100, AALP_AA5G022200, AALP_AA8G252300, AALP_AA8G110900, AALP_AAs67875U000100, AALP_AA8G517300, AALP_AA8G013200, AALP_AA4G060000, AALP_AA8G017000, AALP_AA5G034100, AALP_AA5G129200, AALP_AA1G168900, AALP_AA8G318900, AALP_AA2G011700, AALP_AA8G035700, AALP_AA8G301400, AALP_AA2G069700, AALP_AA3G331400, AALP_AA4G145600, AALP_AA1G084300, AALP_AA8G003900, AALP_AAs48002U000400, AALP_AA2G179900, AALP_AA8G406200,
AALP_AA3G300400, AALP_AA3G011000, AALP_AAs74023U000100, AALP_AA6G304000, AALP_AA8G476100, AALP_AA2G011900, AALP_AA8G439200, AALP_AA5G270000, AALP_AA6G340000, AALP_AA5G138500, AALP_AA8G216800, AALP_AA6G188200, AALP_AA6G089400, AALP_AA1G231700, AALP_AA2G155400, AALP_AA8G262200, AALP_AA8G169500, AALP_AA7G026200, AALP_AA4G015600, AALP_AA8G461800, AALP_AAs55560U001000, AALP_AA6G173100, AALP_AAs50430U000100, AALP_AA8G465700, AALP_AAs43274U000100,
AALP_AA1G041100, AALP_AA6G190100, AALP_AA4G213800, AALP_AA8G059100, AALP_AA1G320600, AALP_AA3G193600, AALP_AA8G273400, AALP_AA8G270700, AALP_AA8G147400, AALP_AA3G011500, AALP_AAs42393U000200, AALP_AA4G228300, AALP_AA7G175100, AALP_AA6G306500, AALP_AA6G039400, AALP_AA1G139500, AALP_AA5G080400, AALP_AA1G181000, AALP_AA6G349500, AALP_AA5G227700, AALP_AA4G186100, AALP_AA2G060900, AALP_AA6G047100, AALP_AA1G064900, AALP_AA2G176700,
AALP_AAs59949U000300, AALP_AA1G263600, AALP_AA7G121900, AALP_AA5G001600, AALP_AAs54636U000100, AALP_AA4G267000, AALP_AA3G295700, AALP_AA4G043300, AALP_AA4G114500, AALP_AA6G280300, AALP_AA5G167300, AALP_AA3G199900, AALP_AA8G380500, AALP_AA8G091200, AALP_AA6G229000, AALP_AA7G032400, AALP_AAs47289U000300, AALP_AA1G079500, AALP_AA1G023400, AALP_AA8G076400, AALP_AA1G136800, AALP_AA3G143500, AALP_AA7G153600, AALP_AA3G106600, AALP_AAs45813U000100,
AALP_AA2G183900, AALP_AA4G088200, AALP_AA3G060500, CYN, AALP_AA6G353600, AALP_AAs52765U000100, AALP_AA1G188800, AALP_AA2G185100, AALP_AA4G083000, AALP_AA4G066600, AALP_AA3G206200, AALP_AA5G124000, AALP_AA4G167000, AALP_AA3G302500, AALP_AA5G068300, AALP_AA8G176200, AALP_AA7G221600, AALP_AA3G283400, AALP_AA4G154800, AALP_AA6G226600, AALP_AA8G254300, AALP_AA4G130000, AALP_AA5G103500, AALP_AA4G261400, AALP_AA4G181900,
AALP_AAs40209U000400, AALP_AA3G143600, AALP_AA3G011600, AALP_AA8G356000, AALP_AA2G008000, AALP_AA5G108600, AALP_AA7G092900, AALP_AA2G149900, AALP_AA8G128700, AALP_AA4G109100, AALP_AA3G138200, AALP_AA5G121400, AALP_AA8G483000, AALP_AA6G268900, AALP_AA1G031800, AALP_AA8G421500, AALP_AA8G051600, AALP_AA6G173600, AALP_AA5G197000, AALP_AA5G119800, AALP_AA4G083700, AALP_AA1G023600, AALP_AA3G373500, AALP_AA2G205200, AALP_AA8G097100,
AALP_AA5G289300, AALP_AA1G223100, AALP_AA5G225400, AALP_AA3G169000, AALP_AA4G264200, AALP_AA6G328400, AALP_AA8G162900, AALP_AA7G098200, AALP_AA7G071900, AALP_AA5G202100, AALP_AA6G112100, AALP_AAs58272U000100, AALP_AA8G016900, AALP_AAs45999U001400, AALP_AA4G028800, AALP_AA4G002800, AALP_AA3G064500, AALP_AAs67434U000200, AALP_AAs47082U000100, AALP_AA5G284200, AALP_AA2G111500, AALP_AA6G145600, AALP_AA3G092800, AALP_AA4G186000, AALP_AA5G289200,
AALP_AA7G023800, AALP_AAs46147U000300, AALP_AA1G181700, AALP_AA1G197300, AALP_AA8G334700, AALP_AA6G200300, AALP_AA6G062800, AALP_AAs59991U000100, AALP_AA2G176800, AALP_AA2G245000, AALP_AA8G245800, AALP_AA8G116600, AALP_AA8G146400, AALP_AA5G265300, AALP_AA6G348900, AALP_AA3G304500, AALP_AA5G280900, AALP_AA4G189100, AALP_AA3G332500, AALP_AA6G044600, AALP_AA4G094100, AALP_AA8G458300, AALP_AA7G038900, AALP_AA5G193400, AALP_AA5G234500,
AALP_AA7G262300, AALP_AA1G064400, AALP_AA1G269900, AALP_AA8G487100, AALP_AA2G127600, AALP_AA5G165000, AALP_AA7G275000, AALP_AA1G256300, AALP_AA1G302900, AALP_AA3G224200, AALP_AA4G156100, AALP_AA4G237100, AALP_AA4G020800, AALP_AA7G121800, AALP_AA7G165100, AALP_AA7G198100, AALP_AA5G189900, AALP_AA3G027200, AALP_AA4G251000, AALP_AA2G150000, AALP_AA6G303900, AALP_AAs67936U000100, AALP_AA1G140400, AALP_AA3G041200, AALP_AA2G087600,
AALP_AA3G291500, AALP_AA1G316800, AALP_AA6G082500, AALP_AA7G279800, AALP_AA8G158300, AALP_AA4G018900, AALP_AA7G201600, AALP_AA8G028600, AALP_AA7G083500, AALP_AA6G146900, AALP_AA6G311400, AALP_AA1G072600, AALP_AA4G145700, AALP_AA1G173500, AALP_AA8G095200, AALP_AAs42893U000400, AALP_AAs67434U000100, AALP_AA8G467500, AALP_AAs43190U000100, AALP_AA8G243300, AALP_AA4G100000, AALP_AA3G236900, AALP_AA1G275700, AALP_AA8G435400, AALP_AA4G057000,
AALP_AA5G252100, AALP_AA6G225600, AALP_AA8G328300, AALP_AA8G495100, AALP_AAs66070U000200, AALP_AA3G024700, AALP_AA3G098000, AALP_AA8G347500, AALP_AA8G512800, AALP_AA8G319700, AALP_AA3G117700, AALP_AA1G313200, AALP_AA6G146400, AALP_AA6G260900, AALP_AA8G259700, AALP_AA2G062200, AALP_AA8G225400, AALP_AA7G071400, AALP_AA5G074400, AALP_AA2G049700, AALP_AA8G475700, AALP_AA7G257400, AALP_AA6G020000, AALP_AA2G015200, AALP_AA1G038600,
AALP_AA6G185000, AALP_AA5G092400, AALP_AAs51970U000300, AALP_AA5G227800, AALP_AA6G188600, AALP_AA6G083700, AALP_AA8G226800, AALP_AA6G349700, AALP_AA5G212900, AALP_AA2G185200, AALP_AA3G013100, AALP_AA6G023700, AALP_AA3G055500, AALP_AAs66747U001900, AALP_AA7G153000, AALP_AA5G076900, AALP_AA8G337700, AALP_AA4G105600, AALP_AA7G148500, AALP_AA6G217100, AALP_AA3G083200, AALP_AA3G208800, AALP_AAs65556U000100, AALP_AA4G164400, AALP_AA4G121600,
AALP_AA6G313600, AALP_AA7G229100, AALP_AA7G076200, AALP_AA8G415700, AALP_AA2G046200, AALP_AA3G309700, AALP_AA1G031600, AALP_AA7G085100, AALP_AA5G055100, AALP_AA5G228200, AALP_AA6G212900, AALP_AA6G286600, AALP_AA2G086600, AALP_AA6G258200, AALP_AAs42697U000700, AALP_AA3G103400, AALP_AA3G156500, AALP_AAs65931U000100, AALP_AA4G142300, AALP_AA1G015200, AALP_AA3G221900, AALP_AAs64498U000100, AALP_AA8G264600, AALP_AA2G015600, AALP_AA4G125900,
AALP_AA4G116900, AALP_AA8G089100, AALP_AA3G173000, AALP_AA2G168400, AALP_AA4G178700, AALP_AA8G002900, AALP_AA6G044900, AALP_AA6G002400, AALP_AA4G075100, AALP_AA6G205900, AALP_AA8G309200, AALP_AA3G024500, AALP_AA1G141800, AALP_AA1G202800, AALP_AA4G126200, AALP_AA7G006700, AALP_AA2G196400, AALP_AAs50665U000200, AALP_AA8G338200, AALP_AA8G231200, AALP_AA6G119000, AALP_AA8G347600, AALP_AA8G465600, AALP_AA3G066200, AALP_AA4G032100,
AALP_AA8G110800, AALP_AA3G288700, AALP_AA3G137900, AALP_AA5G039300, AALP_AA8G166600, AALP_AA5G173900, AALP_AA8G070500, AALP_AA1G313600, AALP_AA4G068600, AALP_AA2G236800, AALP_AA1G015800, AALP_AA6G233100, AALP_AA3G291800, AALP_AAs70827U000100, AALP_AA4G202400, AALP_AA3G250300, AALP_AAs70636U001200, AALP_AA8G337800, AALP_AA6G160600, AALP_AA6G176200, AALP_AA2G051500, AALP_AA3G064800, AALP_AA1G025600, AALP_AA4G250100, AALP_AA8G381900,
AALP_AA8G418100, AALP_AA7G069600, AALP_AA8G350700, AALP_AA7G018900, AALP_AA2G108800, AALP_AA5G021100, AALP_AA8G338100, AALP_AA5G090900, AALP_AA2G249400, AALP_AAs69097U000100, AALP_AA4G110100, AALP_AA5G053600, AALP_AA4G155200, AALP_AA3G248900, AALP_AA2G156800, AALP_AAs40503U000200, AALP_AA3G083300, AALP_AA2G256200, AALP_AA1G092200, AALP_AAs45452U000100, AALP_AA2G258200, AALP_AA8G461700, AALP_AAs68934U000400, AALP_AA6G246300, AALP_AA3G330300,
AALP_AA3G051200, AALP_AA4G048800, AALP_AAs59562U000100, AALP_AA6G329700, AALP_AA6G276900, AALP_AA1G185500, AALP_AAs45425U000100, AALP_AA4G035000, AALP_AA4G051000, AALP_AAs67061U000100, AALP_AA5G191100, AALP_AA1G007200, AALP_AA3G070500, AALP_AA5G250900, AALP_AA1G172200, AALP_AAs52045U000100, AALP_AA2G013600, AALP_AA8G246900, AALP_AA5G226800, AALP_AA5G278800, AALP_AA6G293200, AALP_AA8G028500, AALP_AA4G185300, AALP_AA8G206000, AALP_AA4G047200,
AALP_AA5G228500, AALP_AAs49824U000300, AALP_AA6G148000, AALP_AA8G244700, AALP_AA1G229600, AALP_AA1G120800, AALP_AA7G116500, AALP_AA8G251900, AALP_AA2G074400, AALP_AA8G432800, AALP_AA1G289200, AALP_AA3G227400, AALP_AA1G099300, AALP_AA5G210800, AALP_AAs49046U000400, AALP_AA3G329300, AALP_AA6G095500, AALP_AA2G032400, AALP_AA7G007000, AALP_AA1G276000, AALP_AA3G076000, AALP_AA8G253600, AALP_AA2G170600, AALP_AA8G361900, AALP_AA2G140200,
AALP_AA5G096500, AALP_AA7G192100, AALP_AA3G328200, AALP_AA1G238800, AALP_AA3G159100, AALP_AA3G223800, AALP_AA8G399600, AALP_AA5G105000, AALP_AA5G228100, AALP_AA6G032400, AALP_AA8G433000, AALP_AA4G122100, AALP_AA7G077400, AALP_AA5G233000, AALP_AA4G105800, AALP_AA6G338500, AALP_AA4G129900, AALP_AAs50448U000200, AALP_AA4G055900, AALP_AA4G030600, AALP_AA8G317800, AALP_AAs47069U000100, AALP_AA2G144300, AALP_AA3G022000, AALP_AA7G233300,
AALP_AA8G105300, AALP_AA5G182700, AALP_AA3G223000, AALP_AA1G121800, AALP_AA8G456600, AALP_AA2G259100, AALP_AA6G353200, AALP_AA8G054200, AALP_AA8G400000, AALP_AA5G200700, AALP_AA1G126000, AALP_AA3G355400, AALP_AA8G380800, AALP_AA7G232700, AALP_AA5G183200, AALP_AA1G171500, AALP_AA3G122700, AALP_AA6G339000, AALP_AA1G120700, AALP_AA5G161500, AALP_AA5G095600, AALP_AA7G015300, AALP_AA7G135600, AALP_AA3G311000, AALP_AAs45543U000100,
AALP_AA2G144500, AALP_AA1G057600, AALP_AA8G100600, AALP_AA2G185400, AALP_AA3G193000, AALP_AA7G172300, AALP_AAs41097U000200, AALP_AA7G042700, AALP_AA1G022800, AALP_AA5G206600, AALP_AA4G062900, AALP_AA6G075300, AALP_AA8G467300, AALP_AA3G176300, AALP_AA4G136000, AALP_AA3G026300, AALP_AAs64104U000900, AALP_AA3G346600, AALP_AA5G189800, AALP_AAs69824U000100, AALP_AA6G191300, AALP_AA8G495000, AALP_AA8G039700, AALP_AA8G050100, AALP_AA1G192700,
AALP_AA1G092700, AALP_AA8G387400, AALP_AA8G501500, AALP_AA3G201100, AALP_AA4G266900, AALP_AA8G237200, AALP_AA4G239500, AALP_AA7G048700, AALP_AA6G093800, AALP_AA6G192600, AALP_AA7G055700, AALP_AA4G220200, AALP_AA1G120200, AALP_AA6G309300, AALP_AA8G032400, AALP_AA6G349600, AALP_AA1G263500, AALP_AA3G263000, AALP_AA2G026400, AALP_AA2G227300, AALP_AA2G211800, AALP_AA7G042600, AALP_AA5G107900, AALP_AA8G137900, AALP_AAs62367U000100,
AALP_AA7G114600, AALP_AA5G040500, AALP_AA5G097100, AALP_AA5G262000, AALP_AA7G227600, AALP_AA5G227500, AALP_AA3G173100, AALP_AA4G202100

Regulon: AALP_AA1G286900 targets
